One subsystem of EMBL GEMs Dethiosulfatarculus sandiegensis SPR, a genome-scale metabolic model of Dethiosulfatarculus sandiegensis SPR: 70 reactions and 4 genes.
The model file names no subsystems; reactions are grouped by the subsystem or pathway that their identifiers have in BiGG, VMH, KEGG or MetaCyc, so a group may be only a fragment of its pathway.

1. LalaDgluMdap (tripeptide) transport via diffusion (extracellular to periplasm)
   L-alanine-D-glutamate-meso-2,6-diaminoheptanedioate [extracellular space] <=> L-alanine-D-glutamate-meso-2,6-diaminoheptanedioate [periplasm]

2. Acetate transport via diffusion (extracellular to periplasm)
   Acetate [extracellular space] <=> Acetate [periplasm]
   Genes: WP_044352475.1 or WP_052515143.1

3. Agmatine transport via diffusion (extracellular to periplasm)
   Agmatine [extracellular space] <=> Agmatine [periplasm]

4. L-asparagine transport via diffusion (extracellular to periplasm)
   L-Asparagine [extracellular space] <=> L-Asparagine [periplasm]

5. Arsenite transport via diffusion (extracellular to periplasm)
   Arsenite [extracellular space] <=> Arsenite [periplasm]

6. Butyrate transport via diffusion (extracellular to periplasm)
   Butyrate (n-C4:0) [extracellular space] <=> Butyrate (n-C4:0) [periplasm]
   Genes: WP_044352475.1 or WP_052515143.1

7. Calcium (Ca+2) transport via diffusion (extracellular to periplasm), EC 3.6.3.8
   Calcium [extracellular space] <=> Calcium [periplasm]
   Genes: WP_044352475.1 or WP_052515143.1

8. Cadmium (Cd+2) transport via diffusion (extracellular to periplasm)
   Cadmium [extracellular space] <=> Cadmium [periplasm]
   Genes: WP_044352475.1 or WP_052515143.1

9. Chloride (Cl-1) transport via diffusion (extracellular to periplasm)
   Chloride [extracellular space] <=> Chloride [periplasm]
   Genes: WP_044352475.1 or WP_052515143.1

10. CO2 transport via diffusion (extracellular to periplasm)
   CO2 [extracellular space] <=> CO2 [periplasm]
   Genes: WP_044352475.1 or WP_052515143.1

11. Cobalt (Co+2) transport via diffusion (extracellular to periplasm)
   Co2+ [extracellular space] <=> Co2+ [periplasm]
   Genes: WP_044352475.1 or WP_052515143.1

12. Copper (Cu+2) transport via diffusion (extracellular to periplasm)
   Cu2+ [extracellular space] <=> Cu2+ [periplasm]
   Genes: WP_044352475.1 or WP_052515143.1

13. Copper (Cu+1) transport via diffusion (extracellular to periplasm)
   Cu+ [extracellular space] <=> Cu+ [periplasm]
   Genes: WP_044352475.1 or WP_052515143.1

14. D-arabinose transport via diffusion (extracellular to periplasm)
   D Arabinose [extracellular space] <=> D Arabinose [periplasm]

15. Decanoate transport via diffusion (extracellular to periplasm)
   Decanoate (n-C10:0) [extracellular space] <=> Decanoate (n-C10:0) [periplasm]

16. Ethanol transport via diffusion (extracellular to periplasm)
   Ethanol [extracellular space] <=> Ethanol [periplasm]
   Genes: WP_044352475.1 or WP_052515143.1

17. Iron (II) transport via diffusion (extracellular to periplasm)
   Fe2+ [extracellular space] <=> Fe2+ [periplasm]
   Genes: WP_044352475.1 or WP_052515143.1

18. Iron (III) transport via diffusion (extracellular to periplasm)
   Fe3+ [extracellular space] <=> Fe3+ [periplasm]
   Genes: WP_044352475.1 or WP_052515143.1

19. Formate transport via diffusion (extracellular to periplasm)
   Formate [extracellular space] <=> Formate [periplasm]
   Genes: WP_044352475.1 or WP_052515143.1

20. Glycero-3-phosphocholine transport via diffusion (extracellular to periplasm)
   Sn-Glycero-3-phosphocholine [extracellular space] <=> Sn-Glycero-3-phosphocholine [periplasm]

21. Glycero-3-phospho-1-inositol transport via diffusion (extracellular to periplasm)
   Sn-Glycero-3-phospho-1-inositol [extracellular space] <=> Sn-Glycero-3-phospho-1-inositol [periplasm]

22. Glycerophosphserine transport via diffusion (extracellular to periplasm)
   Glycerophosphoserine [extracellular space] <=> Glycerophosphoserine [periplasm]

23. L-galactonate transport via diffusion (extracellular to periplasm)
   L-Galactonate [extracellular space] <=> L-Galactonate [periplasm]

24. D-galactarte transport via diffusion (extracellular to periplasm)
   D-Galactarate [extracellular space] <=> D-Galactarate [periplasm]

25. D-galactose transport via diffusion (extracellular to periplasm)
   D-Galactose [extracellular space] <=> D-Galactose [periplasm]

26. D-galacturonate transport via diffusion (extracellular to periplasm)
   D-Galacturonate [extracellular space] <=> D-Galacturonate [periplasm]
   Genes: WP_044352475.1 or WP_052515143.1

27. D-glucuronat transport via diffusion (extracellular to periplasm)
   D-Glucuronate [extracellular space] <=> D-Glucuronate [periplasm]
   Genes: WP_044352475.1 or WP_052515143.1

28. L-glutamine transport via diffusion (extracellular to periplasm)
   L-Glutamine [extracellular space] <=> L-Glutamine [periplasm]

29. Glycerol-2-phosphate transport via diffusion (extracellular to periplasm)
   Glycerol 2-phosphate [extracellular space] <=> Glycerol 2-phosphate [periplasm]

30. Glycolate transport via diffusion (extracellular to periplasm)
   Glycolate [extracellular space] <=> Glycolate [periplasm]

31. Glycerol transport via diffusion (extracellular to periplasm)
   Glycerol [extracellular space] <=> Glycerol [periplasm]
   Genes: WP_044352475.1 or WP_052515143.1

32. Glycine transport via diffusion (extracellular to periplasm)
   Glycine [extracellular space] <=> Glycine [periplasm]

33. H2O transport via diffusion (extracellular to periplasm)
   H2O [extracellular space] <=> H2O [periplasm]
   Genes: WP_044352475.1 or WP_052514879.1 or WP_052515143.1 or WP_052515543.1 (can also be spontaneous)

34. H2s transport via diffusion (extracellular to periplasm)
   Hydrogen sulfide [extracellular space] <=> Hydrogen sulfide [periplasm]

35. Hydrogen transport via diffusion (extracellular to periplasm)
   H2 [extracellular space] <=> H2 [periplasm]
   Genes: WP_044352475.1 or WP_052515143.1

36. L-histidine transport via diffusion (extracellular to periplasm)
   L-Histidine [extracellular space] <=> L-Histidine [periplasm]

37. Proton transport via diffusion (extracellular to periplasm)
   H+ [extracellular space] <=> H+ [periplasm]
   Genes: WP_044352475.1 or WP_052515143.1

38. Hexanoate transport via diffusion (extracellular to periplasm)
   Hexanoate (n-C6:0) [extracellular space] <=> Hexanoate (n-C6:0) [periplasm]

39. Hypoxanthine transport via diffusion (extracellular to periplasm)
   Hypoxanthine [extracellular space] <=> Hypoxanthine [periplasm]
   Genes: WP_044352475.1 or WP_052515143.1

40. L-isoleucine transport via diffusion (extracellular to periplasm)
   L-Isoleucine [extracellular space] <=> L-Isoleucine [periplasm]
   Genes: WP_044352475.1 or WP_052515143.1

41. Indole transport via diffusion (extracellular to periplasm)
   Indole [extracellular space] <=> Indole [periplasm]

42. Potassium transport via diffusion (extracellular to periplasm)
   Potassium [extracellular space] <=> Potassium [periplasm]
   Genes: WP_044352475.1 or WP_052515143.1

43. L-leucine transport via diffusion (extracellular to periplasm)
   L-Leucine [extracellular space] <=> L-Leucine [periplasm]
   Genes: WP_044352475.1 or WP_052515143.1

44. L-lysine transport via diffusion (extracellular to periplasm)
   L-Lysine [extracellular space] <=> L-Lysine [periplasm]
   Genes: WP_044352475.1 or WP_052515143.1

45. Methanol transport via diffusion (extracellular to periplasm)
   Methanol [extracellular space] <=> Methanol [periplasm]
   Genes: WP_044352475.1 or WP_052515143.1

46. L-methionine transport via diffusion (extracellular to periplasm)
   L-Methionine [extracellular space] <=> L-Methionine [periplasm]

47. Magnesium (Mg+2) transport via diffusion (extracellular to periplasm)
   Magnesium [extracellular space] <=> Magnesium [periplasm]
   Genes: WP_044352475.1 or WP_052515143.1

48. Manganese (Mn+2) transport via diffusion (extracellular to periplasm)
   Mn2+ [extracellular space] <=> Mn2+ [periplasm]
   Genes: WP_044352475.1 or WP_052515143.1

49. Molybdate transport via diffusion (extracellular to periplasm)
   Molybdate [extracellular space] <=> Molybdate [periplasm]
   Genes: WP_044352475.1 or WP_052515143.1

50. Nicotinic acid transport via diffusion (extracellular to periplasm)
   Nicotinate [extracellular space] <=> Nicotinate [periplasm]

51. Sodium transport via diffusion (extracellular to periplasm)
   Sodium [extracellular space] <=> Sodium [periplasm]
   Genes: WP_044352475.1 or WP_052515143.1

52. Ammonia transport via diffusion (extracellular to periplasm)
   Ammonium [extracellular space] <=> Ammonium [periplasm]
   Genes: WP_044352475.1 or WP_052515143.1 (can also be spontaneous)

53. Nickel transport via diffusion (extracellular to periplasm)
   Nickel [extracellular space] <=> Nickel [periplasm]
   Genes: WP_044352475.1 or WP_052515143.1

54. Nitrite transport via diffusion (extracellular to periplasm)
   Nitrite [extracellular space] <=> Nitrite [periplasm]
   Genes: WP_044352475.1 or WP_052515143.1

55. Nitrate transport via diffusion (extracellular to periplasm)
   Nitrate [extracellular space] <=> Nitrate [periplasm]
   Genes: WP_044352475.1 or WP_052515143.1

56. Octanoate transport via diffusion (extracellular to periplasm)
   Octanoate (n-C8:0) [extracellular space] <=> Octanoate (n-C8:0) [periplasm]

57. Phosphate transport via diffusion (extracellular to periplasm)
   Phosphate [extracellular space] <=> Phosphate [periplasm]
   Genes: WP_044352475.1 or WP_052515143.1

58. Propionate transport via diffusion
   Propionate (n-C3:0) [extracellular space] <=> Propionate (n-C3:0) [periplasm]
   Genes: WP_044352475.1 or WP_052515143.1

59. L-Prolinylglycine transport via diffusion (extracellular to periplasm)
   L-Prolinylglycine [extracellular space] <=> L-Prolinylglycine [periplasm]

60. L-proline transport via diffusion (extracellular to periplasm)
   L-Proline [extracellular space] <=> L-Proline [periplasm]

61. Pyruvate transport via diffusion (extracellular to periplasm)
   Pyruvate [extracellular space] <=> Pyruvate [periplasm]
   Genes: WP_044352475.1 or WP_052515143.1

62. Ribose transport via diffusion (extracellular to periplasm)
   D-Ribose [extracellular space] <=> D-Ribose [periplasm]

63. Sulfite transport via diffusion (extracellular to periplasm)
   Sulfite [extracellular space] <=> Sulfite [periplasm]
   Genes: WP_044352475.1 or WP_052515143.1

64. Sulfate transport via diffusion (extracellular to periplasm)
   Sulfate [extracellular space] <=> Sulfate [periplasm]
   Genes: WP_044352475.1 or WP_052515143.1

65. Succinate transport via diffusion (extracellular to periplasm)
   Succinate [extracellular space] <=> Succinate [periplasm]

66. L-threonine transport via diffusion (extracellular to periplasm)
   L-Threonine [extracellular space] <=> L-Threonine [periplasm]

67. Trehalose transport via diffusion (extracellular to periplasm)
   Trehalose [extracellular space] <=> Trehalose [periplasm]

68. L-tyrosine transport via diffusion (extracellular to periplasm)
   L-Tyrosine [extracellular space] <=> L-Tyrosine [periplasm]

69. L-valine transport via diffusion (extracellular to periplasm)
   L-Valine [extracellular space] <=> L-Valine [periplasm]
   Genes: WP_044352475.1 or WP_052515143.1

70. Zinc (Zn+2) transport via diffusion (extracellular to periplasm)
   Zinc [extracellular space] <=> Zinc [periplasm]
   Genes: WP_044352475.1 or WP_052515143.1

Genes: WP_044352475.1, WP_052515143.1, WP_052514879.1, WP_052515543.1

Subsystem: Transport, Outer Membrane Porin